UDP-N-acetyl-alpha-D-glucosamine biosynthesis in Caloramator fervidus

Class: Nucleotide-sugar biosynthesis. Proteins placed by automatic annotation (unreviewed entries).

Sub-pathway: UDP-N-acetyl-alpha-D-glucosamine from N-acetyl-alpha-D-glucosamine 1-phosphate
Step 1 of 1: UDP-N-acetylglucosamine diphosphorylase (EC 2.7.7.23); glucosamine-1-phosphate N-acetyltransferase (EC 2.3.1.157). Genes: glmU (SAMN05660865_01041, A0A1H5UWA0)
  N-acetyl-alpha-D-glucosamine 1-phosphate + UTP + H(+) = UDP-N-acetyl-alpha-D-glucosamine + diphosphate [RHEA:13509]
  alpha-D-glucosamine 1-phosphate + acetyl-CoA = N-acetyl-alpha-D-glucosamine 1-phosphate + CoA + H(+) [RHEA:13725]
